Organism: Calamus simplicifolius
Source: MapMan bin assignment (PLAZA 5.0)

Genes assigned to this bin (5):
CALSI_Maker00007395, CALSI_Maker00031202, CALSI_Maker00035368, CALSI_Maker00039150, CALSI_Maker00049918

MapMan bin: Solute transport > carrier-mediated transport > MFS superfamily > sugar transporter (SUT/SUC)
Identifier: 24.2.2.4
Parent bin: Solute transport > carrier-mediated transport > MFS superfamily
